Organism: Anas zonorhyncha. Proteins placed by automatic annotation (unreviewed entries).

Member: aldose 1-epimerase (EC 5.1.3.3). Genes: ENSAZOG00000018323.1 (A0A8B9W0X5)
  alpha-D-glucose = beta-D-glucose [RHEA:10264]
  alpha-D-galactose = beta-D-galactose [RHEA:28675]
Member: hexokinase (EC 2.7.1.1); glucokinase (EC 2.7.1.2). Genes: ENSAZOG00000016169.1 (A0A8B9VNI5), ENSAZOG00000017322.1 (A0A8B9VRD9)
  D-glucose + ATP = D-glucose 6-phosphate + ADP + H(+) [RHEA:17825]
  a D-hexose + ATP = a D-hexose 6-phosphate + ADP + H(+) [RHEA:22740]
Member: hexokinase (EC 2.7.1.1); glucokinase (EC 2.7.1.2). Genes: ENSAZOG00000016169.1 (A0A8B9VPF6), ENSAZOG00000011044.1 (A0A8B9ZV22), ENSAZOG00000019182.1 (A0A8C0A1R0)
  D-glucose + ATP = D-glucose 6-phosphate + ADP + H(+) [RHEA:17825]
  a D-hexose + ATP = a D-hexose 6-phosphate + ADP + H(+) [RHEA:22740]
  D-fructose + ATP = D-fructose 6-phosphate + ADP + H(+) [RHEA:16125]
Member: hexokinase (EC 2.7.1.1); glucokinase (EC 2.7.1.2). Genes: ENSAZOG00000015362.1 (A0A8B9VI27)
  D-glucose + ATP = D-glucose 6-phosphate + ADP + H(+) [RHEA:17825]
  a D-hexose + ATP = a D-hexose 6-phosphate + ADP + H(+) [RHEA:22740]
  D-fructose + ATP = D-fructose 6-phosphate + ADP + H(+) [RHEA:16125]
  D-mannose + ATP = D-mannose 6-phosphate + ADP + H(+) [RHEA:11028]

Pathway: hexose metabolism (carbohydrate metabolism) in Anas zonorhyncha.
